Protein lipoylation via endogenous pathway in Cyclonatronum proteinivorum

Class: Protein modification. Proteins placed by automatic annotation (unreviewed entries).

Sub-pathway: protein N(6)-(lipoyl)lysine from octanoyl-[acyl-carrier-protein]
Step 1 of 2: lipoyl(octanoyl) transferase (EC 2.3.1.181). Genes: lipB (CYPRO_0313, A0A345UGJ9)
  octanoyl-[ACP] + L-lysyl-[protein] = N(6)-octanoyl-L-lysyl-[protein] + holo-[ACP] + H(+) [RHEA:17665]
Step 2 of 2: lipoyl synthase (EC 2.8.1.8). Genes: lipA (CYPRO_0312, A0A345UGJ8)
  [[Fe-S] cluster scaffold protein carrying a second [4Fe-4S](2+) cluster] + N(6)-octanoyl-L-lysyl-[protein] + 2 oxidized [2Fe-2S]-[ferredoxin] + 2 S-adenosyl-L-methionine + 4 H(+) = [[Fe-S] cluster scaffold protein] + N(6)-[(R)-dihydrolipoyl]-L-lysyl-[protein] + 4 Fe(3+) + 2 hydrogen sulfide + 2 5'-deoxyadenosine + 2 L-methionine + 2 reduced [2Fe-2S]-[ferredoxin] [RHEA:16585]
